CMP-3-deoxy-D-manno-octulosonate biosynthesis in Pseudomonas thivervalensis

Class: Nucleotide-sugar biosynthesis. Proteins placed by automatic annotation (unreviewed entries).

Sub-pathway: CMP-3-deoxy-D-manno-octulosonate from 3-deoxy-D-manno-octulosonate and CTP
Step 1 of 1: 3-deoxy-manno-octulosonate cytidylyltransferase (EC 2.7.7.38). Genes: kdsB (CEQ51_20170, A0A2Z4ZEN7)
  3-deoxy-alpha-D-manno-oct-2-ulosonate + CTP = CMP-3-deoxy-beta-D-manno-octulosonate + diphosphate [RHEA:23448]
